Oxidative Phosphorylation in Bordetella parapertussis Bpp5
Subsystem of EMBL GEMs Bordetella parapertussis Bpp5, a genome-scale metabolic model of Bordetella parapertussis Bpp5. It holds 25 reactions and 31 genes.
The model file names no subsystems; reactions are grouped by the subsystem or pathway that their identifiers have in BiGG, VMH, KEGG or MetaCyc, so a group may be only a fragment of its pathway.

reaction | equation | compartment | EC | gene rule | PMID
CYTBD: Cytochrome oxidase bd (ubiquinol-8: 2 protons) | 2 H+ [cytosol] + 0.5 O2 [cytosol] + Ubiquinol-8 [cytosol] -> H2O [cytosol] + Ubiquinone-8 [cytosol] + 2 H+ [extracellular space] | several | - | YP_006897837.1 and YP_006897838.1 | -
CYTBDpp: Cytochrome oxidase bd (ubiquinol-8: 2 protons) (periplasm) | 2 H+ [cytosol] + 0.5 O2 [cytosol] + Ubiquinol-8 [cytosol] -> H2O [cytosol] + Ubiquinone-8 [cytosol] + 2 H+ [periplasm] | several | - | (YP_006897411.1 and YP_006897412.1) or (YP_006897837.1 and YP_006897838.1) | -
CYTBO3: Cytochrome oxidase bo3 (ubiquinol-8: 2.5 protons) | 2.5 H+ [cytosol] + 0.5 O2 [cytosol] + Ubiquinol-8 [cytosol] -> H2O [cytosol] + Ubiquinone-8 [cytosol] + 2.5 H+ [extracellular space] | several | - | YP_006897352.1 and YP_006897373.1 and YP_006897374.1 and YP_006897375.1 | -
CYTBO3_4pp: Cytochrome oxidase bo3 (ubiquinol-8: 4 protons) (periplasm) | 4 H+ [cytosol] + 0.5 O2 [cytosol] + Ubiquinol-8 [cytosol] -> H2O [cytosol] + Ubiquinone-8 [cytosol] + 4 H+ [periplasm] | several | - | (YP_006897351.1 and YP_006897352.1 and YP_006897374.1 and YP_006897375.1) or (YP_006897352.1 and YP_006897373.1 and YP_006897374.1 and YP_006897375.1) or (YP_006897372.1 and YP_006897373.1 and YP_006897374.1 and YP_006897375.1) | -
G3PD5: Glycerol-3-phosphate dehydrogenase (ubiquinone-8) | Glycerol 3-phosphate + Ubiquinone-8 -> Dihydroxyacetone phosphate + Ubiquinol-8 | cytosol | - | YP_006894981.1 | -
G3PD7: Glycerol-3-phosphate dehydrogenase (demethylmenaquinone-8) | 2-Demethylmenaquinone 8 + Glycerol 3-phosphate -> 2-Demethylmenaquinol 8 + Dihydroxyacetone phosphate | cytosol | 1.1.99.5 | YP_006894981.1 | -
GLCDpp: Glucose dehydrogenase (ubiquinone-8 as acceptor) (periplasm) | Ubiquinone-8 [cytosol] + D-Glucose [periplasm] + H2O [periplasm] -> Ubiquinol-8 [cytosol] + D-Gluconate [periplasm] + H+ [periplasm] | several | - | YP_006896495.1 | -
LDH_D2: D-lactate dehydrogenase | D-Lactate + Ubiquinone-8 -> Pyruvate + Ubiquinol-8 | cytosol | - | YP_006898051.1 | -
L_LACD2: L-Lactate dehydrogenase (ubiquinone) | L-Lactate + Ubiquinone-8 -> Pyruvate + Ubiquinol-8 | cytosol | 1.1.2.3 | YP_006896488.1 or YP_006898235.1 | -
NADH5: NADH dehydrogenase (ubiquinone-8 ) | H+ + NADH + Ubiquinone-8 -> NAD+ + Ubiquinol-8 | cytosol | - | YP_006894912.1 | -
NADH9: NADH dehydrogenase (demethylmenaquinone-8 & 0 protons) | 2-Demethylmenaquinone 8 + H+ + NADH -> 2-Demethylmenaquinol 8 + NAD+ | cytosol | - | YP_006894912.1 | -
NADPHQR2: NADPH Quinone Reductase (Ubiquinone-8) | H+ + NADPH + Ubiquinone-8 -> NADP+ + Ubiquinol-8 | cytosol | - | YP_006895726.1 | -
NADTRHD: NAD transhydrogenase | NAD+ + NADPH -> NADH + NADP+ | cytosol | 1.6.1.3 | YP_006895773.1 and YP_006895775.1 | -
NO3R1: Nitrate reductase (Ubiquinol-8) | 2 H+ [cytosol] + Nitrate [cytosol] + Ubiquinol-8 [cytosol] -> H2O [cytosol] + Nitrite [cytosol] + Ubiquinone-8 [cytosol] + 2 H+ [extracellular space] | several | - | - | -
QRr | H+ + NADPH + Ubiquinone -> NADP+ + Ubiquinol | cytosol | - | YP_006897193.1 | -
SUCDi: Succinate dehydrogenase (irreversible) | Ubiquinone-8 + Succinate -> Fumarate + Ubiquinol-8 | cytosol | - | YP_006897001.1 and YP_006897002.1 and YP_006897003.1 and YP_006897004.1 | -
THD2: NAD(P) transhydrogenase | NADH [cytosol] + NADP+ [cytosol] + 2 H+ [extracellular space] -> 2 H+ [cytosol] + NAD+ [cytosol] + NADPH [cytosol] | several | 1.6.1.1 | YP_006895773.1 and YP_006895775.1 | -
THD2pp: NAD(P) transhydrogenase (periplasm) | NADH [cytosol] + NADP+ [cytosol] + 2 H+ [periplasm] -> 2 H+ [cytosol] + NAD+ [cytosol] + NADPH [cytosol] | several | 1.6.1.1 | YP_006895773.1 and YP_006895775.1 | -
TRDR: Thioredoxin reductase (NADPH) | H+ + NADPH + Oxidized thioredoxin -> NADP+ + Reduced thioredoxin | cytosol | 1.8.1.9 | YP_006895200.1 or YP_006896609.1 or YP_006897739.1 or YP_006897945.1 or (YP_006895200.1 and YP_006896609.1) or (YP_006895200.1 and YP_006896810.1) | -
CRNCBCT: Crotonobetainyl-CoA: carnitine CoA transferase | L-Carnitine + Crotonobetainyl-CoA <-> L-Carnitinyl-CoA + Crotonobetaine | cytosol | 2.8.3.21 | YP_006897457.1 | -
CRNCDH: Carnityl-CoA dehydratse | L-Carnitinyl-CoA <-> Crotonobetainyl-CoA + H2O | cytosol | 4.2.1.149 | YP_006894756.1 | -
CYTBD2pp: Cytochrome oxidase bd (menaquinol-8: 2 protons) (periplasm) | 2 H+ [cytosol] + Menaquinol 8 [cytosol] + 0.5 O2 [cytosol] -> H2O [cytosol] + Menaquinone 8 [cytosol] + 2 H+ [periplasm] | several | - | YP_006897837.1 and YP_006897838.1 | -
G3PD6: Glycerol-3-phosphate dehydrogenase (menaquinone-8) | Glycerol 3-phosphate + Menaquinone 8 -> Dihydroxyacetone phosphate + Menaquinol 8 | cytosol | - | YP_006894981.1 | -
L_LACD3: L-Lactate dehydrogenase (menaquinone) | L-Lactate + Menaquinone 8 -> Menaquinol 8 + Pyruvate | cytosol | 1.1.2.3 | YP_006896488.1 or YP_006898235.1 | -
NADH10: NADH dehydrogenase (menaquinone-8 & 0 protons) | H+ + Menaquinone 8 + NADH -> Menaquinol 8 + NAD+ | cytosol | - | YP_006894912.1 | -

Genes: YP_006897457.1, YP_006894756.1, YP_006897837.1, YP_006897838.1, YP_006897411.1, YP_006897412.1, YP_006897352.1, YP_006897373.1, YP_006897374.1, YP_006897375.1, YP_006897351.1, YP_006897372.1, YP_006894981.1, YP_006896495.1, YP_006898051.1, YP_006896488.1, YP_006898235.1, YP_006894912.1, YP_006895726.1, YP_006895773.1, YP_006895775.1, YP_006897193.1, YP_006897001.1, YP_006897002.1, YP_006897003.1, YP_006897004.1, YP_006895200.1, YP_006896609.1, YP_006897739.1, YP_006897945.1, YP_006896810.1